Citrobacter sp. RHBSTW-00127
============================

Carbohydrate-active enzymes of this genome, by CAZy family (locus or protein name [GenBank protein]).
Taxonomy ID: 2742636
Lineage: cellular organisms; Bacteria; Pseudomonadati; Pseudomonadota; Gammaproteobacteria; Enterobacterales; Enterobacteriaceae; Citrobacter; unclassified Citrobacter
Glycoside Hydrolases (GH) in 56 proteins; GlycosylTransferases (GT) in 57 proteins; Carbohydrate Esterases (CE) in 6 proteins; Carbohydrate-Binding Modules (CBM) in 10 proteins

GH1
  HV084_17460 [QLZ42452.1]
  HV084_00215 [QLZ39283.1]
  HV084_19675 (BglA) [QLZ42859.1]
  HV084_18740 [QLZ42684.1]
GH2
  HV084_02395 (LacZ) [QLZ39692.1]
  HV084_21375 (EbgA) [QLZ43159.1]
  HV084_05580 [QLZ40284.1]
GH3
  HV084_09690 (NagZ) [QLZ41033.1]
  HV084_15425 (BglX) [QLZ42082.1]
GH4
  HV084_00075 [QLZ39255.1]
  HV084_22415 [QLZ43346.1]
  HV084_10430 [QLZ41162.1]
  HV084_02980 [QLZ39798.1]
GH13
  HV084_12680 [QLZ41573.1]
  HV084_00745 (MalS) [QLZ39384.1]
  HV084_03065 (TreC) [QLZ39815.1]
  HV084_14135 (AmyA) [QLZ41840.1]
  HV084_21395 [QLZ43163.1]
GH18
  HV084_10225 [QLZ41126.1]
GH23
  HV084_13420 (EmtA) [QLZ41705.1]
  HV084_17780 (MltF) [QLZ42515.1]
  HV084_20015 (MltC) [QLZ42926.1]
  HV084_03805 (SltY) [QLZ39949.1]
GH23+CBM50+CBM50
  HV084_04950 (MltD) [QLZ40165.1]
GH24
  HV084_14420 [QLZ41892.1]
  HV084_16660 [QLZ42314.1]
  HV084_01015 [QLZ39436.1]
GH31
  HV084_00360 (YicI) [QLZ39308.1]
GH32
  HV084_20140 [QLZ42946.1]
GH37
  HV084_01030 (TreF) [QLZ39439.1]
  HV084_13375 [QLZ41697.1]
GH43
  HV084_04460 [QLZ40075.1]
GH65
  HV084_12645 [QLZ41566.1]
GH73
  HV084_09485 (FlgJ) [QLZ40995.1]
GH77
  HV084_01390 (MalQ) [QLZ39507.1]
GH78
  HV084_13785 [QLZ41775.1]
GH102
  HV084_19285 (MltA) [QLZ42787.1]
GH103
  HV084_18665 (MltB) [QLZ42670.1]
GH105
  HV084_13760 [QLZ41771.1]
GH108
  HV084_07265 [QLZ40593.1]
GH130
  HV084_21390 [QLZ43162.1]
GH186
  HV084_09330 (MdoG) [QLZ43778.1]
  HV084_12355 [QLZ41515.1]
GHnc
  HV084_02210 [QLZ39659.1]
  HV084_00750 [QLZ39385.1]
  HV084_00125 [QLZ39265.1]
  HV084_25305 [QLZ44037.1]
  HV084_09590 (YceG) [QLZ41016.1]
GT2
  HV084_00575 [QLZ39350.1]
  HV084_20520 [QLZ43000.1]
  HV084_05700 [QLZ40306.1]
  HV084_15050 (WcaE) [QLZ42008.1]
  HV084_20530 [QLZ43002.1]
  HV084_09095 [QLZ40924.1]
  HV084_20515 [QLZ42999.1]
  HV084_14970 [QLZ41993.1]
  HV084_00540 [QLZ39343.1]
  HV084_16035 (ArnC) [QLZ42199.1]
  HV084_15070 (WcaA) [QLZ42012.1]
  HV084_19530 (fragment) [QLZ42832.1]
  HV084_09335 (MdoH) [QLZ40967.1]
GT2+GT25
  HV084_05155 [QLZ40203.1]
GT4
  HV084_20550 [QLZ43006.1]
  HV084_14960 [QLZ41991.1]
  HV084_14955 [QLZ41990.1]
  HV084_00510 [QLZ39337.1]
  HV084_14950 [QLZ41989.1]
  HV084_19575 (TviE) [QLZ42841.1]
  HV084_14995 (WcaL) [QLZ41998.1]
  HV084_15025 (WcaI) [QLZ42003.1]
GT5
  HV084_24595 (GlgA) [QLZ43932.1]
  HV084_01350 (GlgA) [QLZ39500.1]
GT8
  HV084_00520 [QLZ39339.1]
  HV084_00530 [QLZ39341.1]
  HV084_00525 [QLZ39340.1]
GT9
  HV084_00535 (RfaQ) [QLZ39342.1]
  HV084_00550 (RfaC) [QLZ39345.1]
  HV084_00555 (RfaF) [QLZ39346.1]
GT19
  HV084_04800 (LpxB) [QLZ40142.1]
GT20
  HV084_13870 (OtsA) [QLZ41791.1]
GT26
  HV084_24145 (RffM) [QLZ43645.1]
GT28
  HV084_04360 (MurG) [QLZ40055.1]
GT30
  HV084_00505 (WaaA) [QLZ39336.1]
GT35
  HV084_01355 (GlgP) [QLZ39501.1]
  HV084_01385 (MalP) [QLZ39506.1]
  HV084_24600 (GlgP) [QLZ43933.1]
GT51
  HV084_04645 (MrcB) [QLZ40111.1]
  HV084_01490 (MrcA) [QLZ39527.1]
  HV084_22045 (MtgA) [QLZ43281.1]
  HV084_17570 (PbpC) [QLZ42474.1]
GT56
  HV084_24155 [QLZ43647.1]
GT73
  HV084_18285 (WaaZ) [QLZ42604.1]
GT83
  HV084_16050 (ArnT) [QLZ42202.1]
GT84+GH189+GH94
  HV084_09825 [QLZ41054.1]
GT111+GT8
  HV084_20525 [QLZ43001.1]
GT112
  HV084_18890 [QLZ42710.1]
GT119
  HV084_04355 (FtsW) [QLZ40054.1]
  HV084_07000 (MrdB) [QLZ40548.1]
GT120
  HV084_24150 (WzyE) [QLZ43646.1]
GT121
  HV084_00545 [QLZ39344.1]
  HV084_20555 [QLZ43007.1]
GTnc
  HV084_05145 [QLZ43752.1]
  HV084_15060 (WcaC) [QLZ42010.1]
CE4+GH153
  HV084_19535 (PgaB) [QLZ42833.1]
CE8
  HV084_08010 [QLZ40724.1]
CE9
  HV084_21690 (NagA) [QLZ43217.1]
  HV084_17015 [QLZ42371.1]
  HV084_07160 (NagA) [QLZ40573.1]
CE11
  HV084_04390 (LpxC) [QLZ40061.1]
CBM5+CBM5+GH18
  HV084_23250 [QLZ43485.1]
CBM34+GH13
  HV084_05860 (MalZ) [QLZ40335.1]
CBM48+GH13
  HV084_01340 (GlgX) [QLZ39498.1]
  HV084_01335 (GlgB) [QLZ39497.1]
  HV084_24585 (GlgB) [QLZ43930.1]
CBM50
  HV084_18480 (LysM) [QLZ42638.1]
  HV084_19605 [QLZ42846.1]
  HV084_09890 (MepM) [QLZ41064.1]
  HV084_18960 (NlpD) [QLZ42724.1]